Fatty acids biosynthesis in Azospira oryzae PS

Genome GCF_000236665.1 (Betaproteobacteria); 15 of 15 orthologous groups present.

- AccA, Acetyl-CoA carboxylase alpha subunit (COG0825; EC 6.4.1.2): DSUI_RS15510 (WP_014238178.1, 322 aa)
  hydrogencarbonate + acetyl-CoA + ATP = malonyl-CoA + ADP + phosphate + H(+)
- AccB, Biotin carboxyl carrier protein (COG0511): DSUI_RS01855 (WP_014235503.1, 149 aa)
- AccC, Biotin carboxylase (COG0439; EC 6.3.4.14): DSUI_RS01860 (WP_014235504.1, 455 aa)
  N(6)-biotinyl-L-lysyl-[protein] + hydrogencarbonate + ATP = N(6)-carboxybiotinyl-L-lysyl-[protein] + ADP + phosphate + H(+)
- AccD, Acetyl-CoA carboxylase beta subunit (COG0777; EC 6.4.1.2): DSUI_RS15635 (WP_014238202.1, 288 aa)
  hydrogencarbonate + acetyl-CoA + ATP = malonyl-CoA + ADP + phosphate + H(+)
- FabD, Malonyl CoA-acyl carrier protein transacylase (COG0331; EC 2.3.1.39): DSUI_RS11920 (WP_014237499.1, 308 aa)
  holo-[ACP] + malonyl-CoA = malonyl-[ACP] + CoA
- FabH, 3-oxoacyl-[acyl-carrier-protein] synthase III (COG0332; EC 2.3.1.41;EC 2.3.1.180): DSUI_RS11915 (WP_014237498.1, 319 aa)
  a fatty acyl-[ACP] + malonyl-[ACP] + H(+) = a 3-oxoacyl-[ACP] + holo-[ACP] + CO2; malonyl-[ACP] + acetyl-CoA + H(+) = 3-oxobutanoyl-[ACP] + CO2 + CoA
- FabG, 3-oxoacyl-[acyl-carrier-protein] reductase (COG1028; EC 1.1.1.100): DSUI_RS03375 (WP_014235804.1, 251 aa), DSUI_RS03765 (WP_014235888.1, 245 aa), DSUI_RS07925 (WP_014236710.1, 255 aa), DSUI_RS10160 (WP_014237156.1, 251 aa), DSUI_RS11260 (WP_014237367.1, 260 aa), DSUI_RS11925 (WP_014237500.1, 246 aa), DSUI_RS12370 (WP_014237572.1, 246 aa), DSUI_RS15980 (WP_014238271.1, 256 aa)
  a (3R)-hydroxyacyl-[ACP] + NADP(+) = a 3-oxoacyl-[ACP] + NADPH + H(+)
- FabA, 3-hydroxymyristoyl/3-hydroxydecanoyl-[acyl carrier protein] dehydratase (COG0764; EC 4.2.1.59): DSUI_RS13130 (WP_014237714.1, 145 aa)
  a (3R)-hydroxyacyl-[ACP] = a (2E)-enoyl-[ACP] + H2O
- FabI, Enoyl-[acyl-carrier-protein] reductase (COG0623; EC 1.3.1.9): DSUI_RS10730 (WP_014237260.1, 265 aa), DSUI_RS14830 (WP_014238046.1, 254 aa)
  a 2,3-saturated acyl-[ACP] + NAD(+) = a (2E)-enoyl-[ACP] + NADH + H(+)
- FabB, 3-oxoacyl-[acyl-carrier-protein] synthase (COG0304; EC 2.3.1.41): DSUI_RS11935 (WP_014237502.1, 410 aa)
  a fatty acyl-[ACP] + malonyl-[ACP] + H(+) = a 3-oxoacyl-[ACP] + holo-[ACP] + CO2
- PaaJ, Acetyl-CoA acetyltransferase (COG0183; EC 2.3.1.9): DSUI_RS01505 (WP_014235437.1, 399 aa), DSUI_RS01545 (WP_014235445.1, 432 aa), DSUI_RS04705 (WP_014236082.1, 393 aa), DSUI_RS15880 (WP_202945976.1, 394 aa)
  2 acetyl-CoA = acetoacetyl-CoA + CoA
- FadB, 3-hydroxyacyl-CoA dehydrogenase (COG1250; EC 1.1.1.35): DSUI_RS01510 (WP_014235438.1, 795 aa), DSUI_RS01535 (WP_043798610.1, 643 aa), DSUI_RS11350 (WP_014237385.1, 282 aa)
  a (3S)-3-hydroxyacyl-CoA + NAD(+) = a 3-oxoacyl-CoA + NADH + H(+)
- CaiD, Enoyl-CoA hydratase/carnithine racemase (COG1024; EC 4.2.1.17;EC 4.2.1.149): DSUI_RS01510 (WP_014235438.1, 795 aa), DSUI_RS01535 (WP_043798610.1, 643 aa), DSUI_RS02425 (WP_014235617.1, 263 aa), DSUI_RS02520 (WP_014235636.1, 258 aa), DSUI_RS04730 (WP_014236087.1, 263 aa), DSUI_RS05590 (WP_014236258.1, 577 aa), DSUI_RS06705 (WP_014236474.1, 258 aa), DSUI_RS09930 (WP_014237108.1, 261 aa), DSUI_RS13750 (WP_014237827.1, 262 aa), DSUI_RS16615 (WP_014238399.1, 259 aa)
  (1) a 4-saturated-(3S)-3-hydroxyacyl-CoA = a (3E)-enoyl-CoA + H2O. (2) a (3S)-3-hydroxyacyl-CoA = a (2E)-enoyl-CoA + H2O; (R)-carnitinyl-CoA = crotonobetainyl-CoA + H2O
- CaiA, Acyl-CoA dehydrogenase (COG1960; EC 1.3.99.-): DSUI_RS01550 (WP_014235446.1, 778 aa), DSUI_RS04700 (WP_014236081.1, 390 aa), DSUI_RS04710 (WP_014236083.1, 378 aa), DSUI_RS11210 (WP_014237357.1, 597 aa), DSUI_RS16520 (WP_014238379.1, 394 aa)
- AcpP, Acyl carrier protein (COG0236): DSUI_RS08615 (WP_043797977.1, 78 aa), DSUI_RS11930 (WP_014237501.1, 78 aa)
